Teichoic acid biosynthesis - Coxiella mudrowiae
KEGG pathway cey00552
Organism: Coxiella mudrowiae (Prokaryotes > Bacteria > other Gammaproteobacteria > Coxiella)
The steps and any description are KEGG's general ones. This genome's genes are matched to them by orthology.
Class: Metabolism > Glycan biosynthesis and metabolism

[Reactions]
  UDP-N-acetyl-D-glucosamine + di-trans,poly-cis-Undecaprenyl phosphate => N-Acetyl-alpha-D-glucosaminyl-diphospho-ditrans,octacis-undecaprenol. UDP-N-acetyl-D-glucosamine + di-trans,poly-cis-Undecaprenyl phosphate <=> N-Acetyl-alpha-D-glucosaminyl-diphospho-ditrans,octacis-undecaprenol + UMP (R12859, EC 2.7.8.33). Catalysed by UDP-GlcNAc:undecaprenyl-phosphate/decaprenyl-phosphate GlcNAc-1-phosphate transferase: rfe (CleRT_07530).
